CTP biosynthesis via salvage pathway in Komagataella phaffii GS115

Class: Pyrimidine metabolism. Proteins placed by automatic annotation (unreviewed entries).

Sub-pathway: CTP from cytidine
Step 1 of 3: uridine/cytidine kinase (EC 2.7.1.48). Genes: PAS_chr2-1_0770 (C4R1Q0)
  uridine + ATP = UMP + ADP + H(+) [RHEA:16825]
  cytidine + ATP = CMP + ADP + H(+) [RHEA:24674]
